DNA damage response > base excision repair (BER) > bifunctional DNA glycosylase/lyase (ROS1)
Glycine max, MapMan bin assignment (MapMan store resource 533)

Identifier: 14.5.4
Parent bin: DNA damage response > base excision repair (BER)

Genes assigned to this bin (4):
- LOC100788292 (DNA glycosylase/AP lyase ROS1)
- glyma.10g202200
- LOC100779756 (DNA glycosylase/AP lyase ROS1)
- LOC100787368 (protein ROS1A)
